EMBL GEMs Thermogemmatispora carboxidivorans PM5: Alanine and Aspartate Metabolism
Organism: Thermogemmatispora carboxidivorans PM5
8 reactions and 10 genes.
The model file names no subsystems; reactions are grouped by the subsystem or pathway that their identifiers have in BiGG, VMH, KEGG or MetaCyc, so a group may be only a fragment of its pathway.

reaction | equation | compartment | EC | gene rule | PMID
Alanine racemase | L-Alanine ⇌ D-Alanine | cytosol | 5.1.1.1 | WP_081838405.1 | -
L-alanine transaminase | 2-Oxoglutarate + L-Alanine ⇌ L-Glutamate + Pyruvate | cytosol | 2.6.1.2 | WP_052888494.1 or WP_052889790.1 | -
Aspartate transaminase | 2-Oxoglutarate + L-Aspartate ⇌ L-Glutamate + Oxaloacetate | cytosol | 2.6.1.1 | WP_052888494.1 or WP_052891232.1 or WP_081839086.1 | -
E L-alanine-alpha-keto acid aminotransferase | L-Alanine + Oxaloacetate ⇌ L-Aspartate + Pyruvate | cytosol | 2.6.1.12 | WP_081838551.1 | -
L-aspartate oxidase | L-Aspartate + H2O + O2 → Hydrogen peroxide + Ammonium + Oxaloacetate | cytosol | 1.4.3.2 | WP_052889204.1 | -
L-aspartase | L-Aspartate → Fumarate + Ammonium | cytosol | 4.3.1.1 | WP_052891586.1 | -
Aspartate semialdehyde dehydrogenase  irreversible | 4-Phospho-L-aspartate + H+ + NADPH → L-Aspartate 4-semialdehyde + NADP+ + Phosphate | cytosol | 1.2.1.11 | WP_052891337.1 | -
L-asparaginase | L-Asparagine + H2O → L-Aspartate + Ammonium | cytosol | 3.5.1.38 | WP_052891034.1 | -